# Quorum sensing - Janthinobacterium rivuli
KEGG pathway jri02024
Organism: Janthinobacterium rivuli (Prokaryotes > Bacteria > Betaproteobacteria > Janthinobacterium)
Genes are placed on KEGG's reference pathway by orthology. The organism may not use every step.
Class: Cellular Processes > Cellular community - prokaryotes

Interactions and regulation (reference wiring, genes placed by orthology)
  cqsA is linked to P9875_24095 [cqsS] via CAI-1.
  P9875_11400 [qseC] activates P9875_11390 [qseB], kdpE and P9875_01275 [glrR] by phosphorylation.
  P9875_11390 [qseB] induces expression of flhD and flhC.
  P9875_01285 [glrK] activates P9875_01275 [glrR] by phosphorylation.

Genes
  cqsA (P9875_24090): quorum-sensing autoinducer CAI-1 synthase [K10915; EC 2.3.-.-]
  P9875_24095: HAMP domain-containing sensor histidine kinase [K10916; EC 2.7.13.3, 3.1.3.-]
  hfq (P9875_21950): RNA chaperone Hfq [K03666]
  trpE (P9875_04520): anthranilate synthase component I [K01657; EC 4.1.3.27]
  P9875_04515: aminodeoxychorismate/anthranilate synthase component II [K01658; EC 4.1.3.27]
  P9875_21060: acyl-homoserine-lactone synthase [K13061; EC 2.3.1.184]
  aroG (P9875_06675): 3-deoxy-7-phosphoheptulonate synthase AroG [K01626; EC 2.5.1.54]
  P9875_25480: 3-deoxy-7-phosphoheptulonate synthase [K01626; EC 2.5.1.54]
  P9875_11400: ATP-binding protein [K07645; EC 2.7.13.3]
  P9875_11390: response regulator [K07666]
  P9875_01285: ATP-binding protein [K07711; EC 2.7.13.3]
  P9875_01275: sigma 54-interacting transcriptional regulator [K07715]
  flhD (P9875_11065): flagellar transcriptional regulator FlhD [K02403]
  flhC (P9875_11070): flagellar transcriptional regulator FlhC [K02402]
  kdpE (P9875_26450): two-component system response regulator KdpE [K07667]
  P9875_27985: ABC transporter substrate-binding protein [K02055]
  P9875_27975: ABC transporter permease [K02053]
  P9875_27980: ABC transporter permease [K02054]
  P9875_27970: ABC transporter ATP-binding protein [K02052]
  P9875_01555: ABC transporter substrate-binding protein [K01999]
  P9875_01900: ABC transporter substrate-binding protein [K01999]
  P9875_12605: ABC transporter substrate-binding protein [K01999]
  P9875_13070: ABC transporter substrate-binding protein [K01999]
  P9875_18275: ABC transporter substrate-binding protein [K01999]
  P9875_24590: branched-chain amino acid ABC transporter substrate-binding protein [K01999]
  P9875_26740: ABC transporter substrate-binding protein [K01999]
  P9875_01560: branched-chain amino acid ABC transporter permease [K01997]
  P9875_01910: branched-chain amino acid ABC transporter permease [K01997]
  P9875_12600: branched-chain amino acid ABC transporter permease [K01997]
  P9875_18270: branched-chain amino acid ABC transporter permease [K01997]
  P9875_24390: branched-chain amino acid ABC transporter permease [K01997]
  P9875_26735: branched-chain amino acid ABC transporter permease [K01997]
  P9875_01565: branched-chain amino acid ABC transporter permease [K01998]
  P9875_01905: branched-chain amino acid ABC transporter permease [K01998]
  P9875_12595: branched-chain amino acid ABC transporter permease [K01998]
  P9875_18265: branched-chain amino acid ABC transporter ATP-binding protein/permease [K01995]
  P9875_24385: ABC transporter ATP-binding protein [K01998]
  P9875_26730: branched-chain amino acid ABC transporter permease [K01998]
  P9875_01545: ABC transporter ATP-binding protein [K01995]
  P9875_01915: ABC transporter ATP-binding protein [K01995]
  P9875_12590: ABC transporter ATP-binding protein [K01995]
  P9875_24380: ABC transporter ATP-binding protein [K01995]
  P9875_26725: ABC transporter ATP-binding protein [K01995]
  P9875_01550: ABC transporter ATP-binding protein [K01996]
  P9875_01895: ABC transporter ATP-binding protein [K01996]
  P9875_12585: ABC transporter ATP-binding protein [K01996]
  P9875_18260: ABC transporter ATP-binding protein [K01996]
  P9875_24375: ABC transporter ATP-binding protein [K01996]
  P9875_26720: ABC transporter ATP-binding protein [K01996]
  P9875_01920: AMP-binding protein [K01897; EC 6.2.1.3]
  P9875_12610: AMP-binding protein [K01897; EC 6.2.1.3]
  P9875_28450: long-chain-fatty-acid--CoA ligase [K01897; EC 6.2.1.3]
  P9875_28455: long-chain fatty acid--CoA ligase [K01897; EC 6.2.1.3]
  P9875_01925: Crp/Fnr family transcriptional regulator [K10914]
  P9875_12975: Crp/Fnr family transcriptional regulator [K10914]
  ribA (P9875_21260): GTP cyclohydrolase II [K01497; EC 3.5.4.25]
  ribD (P9875_09450): bifunctional diaminohydroxyphosphoribosylaminopyrimidine deaminase/5-amino-6-(5-phosphoribosylamino)uracil reductase RibD [K11752; EC 3.5.4.26, 1.1.1.193]
  P9875_27610: DMT family transporter [K09936]
  P9875_01330: efflux RND transporter periplasmic adaptor subunit [K18306]
  P9875_01335: MexW/MexI family multidrug efflux RND transporter permease subunit [K18307]
  P9875_08295: efflux transporter outer membrane subunit [K18139]
  P9875_14190: efflux transporter outer membrane subunit [K18139]
  P9875_21105: efflux transporter outer membrane subunit [K18139]
  adeC (P9875_22360): AdeC/AdeK/OprM family multidrug efflux complex outer membrane factor [K18139]
  P9875_24945: efflux transporter outer membrane subunit [K18139]
  P9875_26550: efflux transporter outer membrane subunit [K18139]
  P9875_17630: FAD-dependent oxidoreductase [K20086; EC 1.4.3.-]
  vioB (P9875_17635): iminophenyl-pyruvate dimer synthase VioB [K20087]
  P9875_17640: NAD(P)/FAD-dependent oxidoreductase [K20090; EC 1.14.13.224]
  vioE (P9875_17650): violacein biosynthesis enzyme VioE [K20088]
  P9875_00820: ABC transporter substrate-binding protein [K02035]
  P9875_06700: ABC transporter substrate-binding protein [K02035]
  P9875_06705: ABC transporter permease [K02033]
  P9875_06710: ABC transporter permease [K02034]
  P9875_06715: ABC transporter ATP-binding protein [K02031]
  yidC (P9875_28665): membrane protein insertase YidC [K03217]
  secE (P9875_02935): preprotein translocase subunit SecE [K03073]
  secG (P9875_21405): preprotein translocase subunit SecG [K03075]
  secY (P9875_03310): preprotein translocase subunit SecY [K03076]
  yajC (P9875_28350): preprotein translocase subunit YajC [K03210]
  secA (P9875_05830): preprotein translocase subunit SecA [K03070; EC 7.4.2.8]
  ftsY (P9875_05615): signal recognition particle-docking protein FtsY [K03110]
  secB (P9875_02580): protein-export chaperone SecB [K03071]
  ffh (P9875_26310): signal recognition particle protein [K03106; EC 3.6.5.4]
  P9875_07465: alkaline phosphatase family protein [K01114; EC 3.1.4.3]
  P9875_19050: phospholipase C, phosphocholine-specific [K01114; EC 3.1.4.3]
